Pathway: p53 signaling pathway - Emydura macquarii macquarii (eastern short-necked turtle)
KEGG pathway emq04115
Organism: Emydura macquarii macquarii (eastern short-necked turtle) (Eukaryotes > Animals > Reptiles > Testudines)
Derived from the reference map by orthology, which does not show that the pathway is active here.
Only part of this genome's gene assignments is listed here.
Class: Cellular Processes > Cell growth and death

p53 activation is induced by a number of stress signals, including DNA damage, oxidative stress and activated oncogenes. The p53 protein is employed as a transcriptional activator of p53-regulated genes. This results in three major outputs; cell cycle arrest, cellular senescence or apoptosis. Other p53-regulated gene functions communicate with adjacent cells, repair the damaged DNA or set up positive and negative feedback loops that enhance or attenuate the functions of the p53 protein and integrate these stress responses with other signal transduction pathways.

## Interactions and regulation (reference wiring, genes placed by orthology)
ATR activates CHEK1 and TP53 by phosphorylation.
CHEK1 activates TP53 by phosphorylation.
TP53 activates MDM2.
TP53 induces expression of CDKN1A/137141872 [CDKN1A], SFN, GADD45B/GADD45A/GADD45G, FAS, PIDD1, 137150037 [TNFRSF10A_B], PMAIP1, EI24, IGFBP3, CD82, THBS1, RRM2B/RRM2, SESN2, PTEN, TSC2, STEAP3, MDM2, RCHY1, CCNG1, PPM1D, TP73 and AIFM2.
SFN inhibits the complex of CDK1 + CCNB1/CCNB2.
CDKN1A/137141872 [CDKN1A] inhibits the complex of CDK4/CDK6 + CCND1/CCND3 and the complex of CDK2 + CCNE2/CCNE1.
GADD45B/GADD45A/GADD45G inhibits the complex of CDK1 + CCNB1/CCNB2.
137150037 [TNFRSF10A_B] acts indirectly on CASP8/137153493 [CASP8].
CASP8/137153493 [CASP8] activates CASP3.
IGFBP3 inhibits IGF1.
BID acts indirectly on CYCS/137153610 [CYC].
CYCS/137153610 [CYC] activates CASP9.
CASP9 activates CASP3.
APAF1 activates CASP9.
MDM4 activates MDM2.
MDM4 inhibits TP53.

## Genes
PTEN (137156118): phosphatidylinositol-3,4,5-trisphosphate 3-phosphatase and dual-specificity protein phosphatase PTEN [K01110; EC 3.1.3.16, 3.1.3.48, 3.1.3.67]
APAF1 (137160843): apoptotic protease-activating factor [K02084]
CDK1 (137156022): cyclin-dependent kinase 1 [K02087; EC 2.7.11.22, 2.7.11.23]
CDK4 (137140959): cyclin-dependent kinase 4 [K02089; EC 2.7.11.22]
CDK6 (137162408): cyclin-dependent kinase 6 [K02091; EC 2.7.11.22]
BCL2 (137166284): apoptosis regulator Bcl-2 [K02161]
CASP3 (137155416): caspase 3 [K02187; EC 3.4.22.56]
CDK2 (137141069): cyclin-dependent kinase 2 [K02206; EC 2.7.11.22]
CHEK1 (137163240): serine/threonine-protein kinase CHEK1 [K02216; EC 2.7.11.1]
FAS (137156129): tumor necrosis factor receptor superfamily member 6 [K04390]
CASP8 (137153492): caspase 8 [K04398; EC 3.4.22.61]
137153493: caspase 8 [K04398; EC 3.4.22.61]
CASP9 (137165949): caspase 9 [K04399; EC 3.4.22.62]
GADD45B (137160854): growth arrest and DNA-damage-inducible protein [K04402]
GADD45A (137163211): growth arrest and DNA-damage-inducible protein [K04402]
GADD45G (137166894): growth arrest and DNA-damage-inducible protein [K04402]
TP53 (137157967): tumor protein p53 [K04451]
CCND1 (137159738): G1/S-specific cyclin-D1 [K04503]
BCL2L1 (137156960): Bcl-2-like 1 (apoptosis regulator Bcl-X) [K04570]
137150037: tumor necrosis factor receptor superfamily member 10A/B [K04722]
BID (137145459): BH3 interacting domain death agonist [K04726]
IGF1 (137145439): insulin-like growth factor 1 [K05459]
CCNB1 (137166643): G2/mitotic-specific cyclin-B1 [K05868]
CD82 (137159385): CD82 antigen [K06509]
137141872: cyclin-dependent kinase inhibitor 1A [K06625]
CDKN1A (137142303): cyclin-dependent kinase inhibitor 1A [K06625]
CCNE2 (137145809): G1/S-specific cyclin-E1 [K06626]
CCNE1 (137147694): G1/S-specific cyclin-E1 [K06626]
ATR (137149771): serine/threonine-protein kinase ATR [K06640; EC 2.7.11.1]
MDM2 (137163765): E3 ubiquitin-protein ligase Mdm2 [K06643; EC 2.3.2.27]
SFN (137149766): stratifin [K06644]
TSC2 (137144125): tuberous sclerosis 2 [K07207]
137153610: cytochrome c [K08738]
CYCS (137162326): cytochrome c [K08738]
MDM4 (137142431): protein Mdm4 [K10127]
PIDD1 (137148059): leucine-rich repeats and death domain-containing protein [K10130]
PMAIP1 (137151294): phorbol-12-myristate-13-acetate-induced protein 1 [K10131]
EI24 (137163293): etoposide-induced 2.4 mRNA [K10134]
IGFBP3 (137154667): insulin-like growth factor-binding protein 3 [K10138]
STEAP3 (137153792): metalloreductase STEAP3 [K10142; EC 1.16.1.-]
RCHY1 (137158947): RING finger and CHY zinc finger domain-containing protein 1 [K10144; EC 2.3.2.27]
CCNG1 (137165347): cyclin G1 [K10145]
PPM1D (137146642): protein phosphatase 1D [K10147; EC 3.1.3.16]
TP73 (137165442): tumor protein p73 [K10148]
CCND3 (137142334): G1/S-specific cyclin-D3 [K10152]
RRM2B (137146172): ribonucleoside-diphosphate reductase subunit M2 [K10808; EC 1.17.4.1]
RRM2 (137150761): ribonucleoside-diphosphate reductase subunit M2 [K10808; EC 1.17.4.1]
THBS1 (137159565): thrombospondin 1 [K16857]
GORAB (137142965): RAB6-interacting Golgin [K19748]
SESN2 (137149705): sestrin-2 isoform X1 [K20394]
CCNB2 (137158224): G2/mitotic-specific cyclin-B2 [K21770]
AIFM2 (137156067): apoptosis-inducing factor 2 [K22745]
